Ribosome biogenesis in eukaryotes - Venturia canescens
KEGG pathway vcan03008
Organism: Venturia canescens (Eukaryotes > Animals > Insects > Hymenoptera)
Derived from the reference map by orthology, which does not show that the pathway is active here.
Class: Genetic Information Processing > Translation

## Genes
- CkIIbeta (122411489): casein kinase II subunit beta isoform X1 [K03115]
- CkIIalpha (122416279): casein kinase II subunit alpha [K03097; EC 2.7.11.1]
- Mat89Ba (122413862): nucleolar protein 6 [K14544]
- 122415569: ribosomal RNA-processing protein 7 homolog [K14545]
- 122413357: WD repeat-containing protein 43 [K14546]
- l(3)72Dn (122416091): U3 small nucleolar RNA-associated protein 4 homolog isoform X1 [K14548]
- 122412591: U3 small nucleolar RNA-associated protein 15 homolog [K14549]
- l(2)k09022 (122418118): HEAT repeat-containing protein 1 [K14550]
- l(2)05287 (122408536): WD repeat-containing protein 75 [K14552]
- wcd (122412719): U3 small nucleolar RNA-associated protein 18 homolog [K14553]
- 122407614: WD repeat-containing protein 36 [K14554]
- 122414695: transducin beta-like protein 3 [K14555]
- 122409528: WD repeat-containing protein 3 [K14556]
- 122406176: U3 small nucleolar RNA-associated protein 6 homolog [K14557]
- 122406762: periodic tryptophan protein 2 homolog isoform X1 [K14558]
- 122414520: U3 small nucleolar ribonucleoprotein protein MPP10-like [K14559]
- 122414842: U3 small nucleolar ribonucleoprotein protein MPP10-like [K14559]
- 122405640: U3 small nucleolar ribonucleoprotein protein IMP3 [K14560]
- 122406616: U3 small nucleolar ribonucleoprotein protein IMP4 [K14561]
- Fib (122415019): rRNA 2'-O-methyltransferase fibrillarin [K14563; EC 2.1.1.-]
- Nop56 (122406730): nucleolar protein 56 [K14564]
- nop5 (122418042): nucleolar protein 58 [K14565]
- hoip (122414345): NHP2-like protein 1 homolog [K12845]
- Nop60B (122410542): H/ACA ribonucleoprotein complex subunit 4 [K11131; EC 5.4.99.-]
- NHP2 (122407165): H/ACA ribonucleoprotein complex subunit 2-like protein [K11129]
- Gar1 (122417248): probable H/ACA ribonucleoprotein complex subunit 1 [K11128]
- Bka (122417249): rRNA-processing protein FCF1 homolog [K14566]
- 122412849: U3 small nucleolar RNA-associated protein 14 homolog [K14567]
- drosha (122411430): ribonuclease 3 [K03685; EC 3.1.26.3]
- 122410484: ribosomal RNA small subunit methyltransferase NEP1 [K14568; EC 2.1.1.260]
- 122416404: ribosome biogenesis protein BMS1 homolog [K14569]
- l(1)G0020 (122408359): RNA cytidine acetyltransferase isoform X1 [K14521; EC 2.3.1.-]
- 122408315: probable RNA 3'-terminal phosphate cyclase-like protein [K11108]
- 122412586: probable RNA 3'-terminal phosphate cyclase-like protein [K11108]
- Pop1 (122409800): ribonucleases P/MRP protein subunit POP1 [K01164; EC 3.1.26.5]
- Pop4 (122405724): ribonuclease P protein subunit p29 [K03538; EC 3.1.26.5]
- Pop5 (122409637): ribonuclease P/MRP protein subunit POP5 [K03537; EC 3.1.26.5]
- Rpp25 (122408681): ribonuclease P protein subunit p25-like protein [K14525; EC 3.1.26.5]
- Rpp20 (122413938): ribonuclease P protein subunit p20 [K14527; EC 3.1.26.5]
- Rpp30 (122411063): ribonuclease P protein subunit p30 [K03539; EC 3.1.26.5]
- 122408025: ribonuclease P protein subunit p40-like [K14530; EC 3.1.26.5]
- Rexo5 (122414706): RNA exonuclease 5 [K14570; EC 3.1.-.-]
- 122414865: RNA exonuclease 1 homolog isoform X1 [K14570; EC 3.1.-.-]
- 122411292: oligoribonuclease isoform X1 [K13288; EC 3.1.-.-]
- pcm (122413930): 5'-3' exoribonuclease 1 [K12618; EC 3.1.13.-]
- Rat1 (122409295): 5'-3' exoribonuclease 2 homolog [K12619; EC 3.1.13.-]
- Non1 (122416715): nucleolar GTP-binding protein 1 [K06943]
- Ns2 (122406092): nucleolar GTP-binding protein 2 [K14537]
- Ns1 (122417568): guanine nucleotide-binding protein-like 3 homolog [K14538]
- smid (122417063): nuclear valosin-containing protein-like [K14571]
- 122412007: midasin [K14572]
- 122406478: RNA-binding protein 28 [K14573]
- 122408251: RNA-binding protein NOB1 [K11883]
- Ran (122407705): GTP-binding nuclear protein Ran [K07936]
- emb (122412530): exportin-1 [K14290]
- Nmd3 (122408670): 60S ribosomal export protein NMD3 [K07562]
- sbr (122415417): nuclear RNA export factor 1-like [K14284]
- 122419258: nuclear RNA export factor 1-like [K14284]
- 122419537: nuclear RNA export factor 1-like isoform X1 [K14284]
- Nxt1 (122416955): NTF2-related export protein [K14285]
- eIF6 (122414322): eukaryotic translation initiation factor 6 [K03264]
- Sbds (122415344): ribosome maturation protein SBDS [K14574]
- 122412081: elongation factor-like GTPase 1 isoform X1 [K14536; EC 3.6.5.-]
- Ns3 (122418304): large subunit GTPase 1 homolog [K14539; EC 3.6.1.-]
- 122406506: ATPase family protein 2 homolog isoform X1 [K14575]
- Ak6 (122413425): adenylate kinase isoenzyme 6 [K18532; EC 2.7.4.3]
- RIOK1 (122409557): serine/threonine-protein kinase RIO1 [K07178; EC 2.7.11.1]
- RIOK2 (122411845): serine/threonine-protein kinase rio2 isoform X1 [K07179; EC 2.7.11.1]
- 122410341: small subunit ribosomal RNA [K01979]
- 122410342: small subunit ribosomal RNA [K01979]
- 122410343: small subunit ribosomal RNA [K01979]
- 122410344: small subunit ribosomal RNA [K01979]
- 122410345: small subunit ribosomal RNA [K01979]
- 122410346: small subunit ribosomal RNA [K01979]
- 122410348: small subunit ribosomal RNA [K01979]
- 122410349: small subunit ribosomal RNA [K01979]
- 122410350: small subunit ribosomal RNA [K01979]
- 122410351: small subunit ribosomal RNA [K01979]
- 122410353: small subunit ribosomal RNA [K01979]
- 122410354: small subunit ribosomal RNA [K01979]
- 122410355: small subunit ribosomal RNA [K01979]
- 122410356: small subunit ribosomal RNA [K01979]
- 122411754: small subunit ribosomal RNA [K01979]
- 122411755: small subunit ribosomal RNA [K01979]
- 122411756: small subunit ribosomal RNA [K01979]
- 122418591: small subunit ribosomal RNA [K01979]
- 122418595: small subunit ribosomal RNA [K01979]
- 122418596: small subunit ribosomal RNA [K01979]
- 122418627: small subunit ribosomal RNA [K01979]
- 122418628: small subunit ribosomal RNA [K01979]
- 122418629: small subunit ribosomal RNA [K01979]
- 122418631: small subunit ribosomal RNA [K01979]
- 122418632: small subunit ribosomal RNA [K01979]
- 122418633: small subunit ribosomal RNA [K01979]
- 122418647: small subunit ribosomal RNA [K01979]
- 122418648: small subunit ribosomal RNA [K01979]
- 122418660: small subunit ribosomal RNA [K01979]
- 122418661: small subunit ribosomal RNA [K01979]
- 122418663: small subunit ribosomal RNA [K01979]
- 122418665: small subunit ribosomal RNA [K01979]
- 122418669: small subunit ribosomal RNA [K01979]
- 122418670: small subunit ribosomal RNA [K01979]
- 122418674: small subunit ribosomal RNA [K01979]
- 122418675: small subunit ribosomal RNA [K01979]
- 122418676: small subunit ribosomal RNA [K01979]
- 122418677: small subunit ribosomal RNA [K01979]
- 122418678: small subunit ribosomal RNA [K01979]
- 122418689: small subunit ribosomal RNA [K01979]
- 122418694: small subunit ribosomal RNA [K01979]
- 122418695: small subunit ribosomal RNA [K01979]
- 122418696: small subunit ribosomal RNA [K01979]
- 122418697: small subunit ribosomal RNA [K01979]
- 122418698: small subunit ribosomal RNA [K01979]
- 122418699: small subunit ribosomal RNA [K01979]
- 122418700: small subunit ribosomal RNA [K01979]
- 122418713: small subunit ribosomal RNA [K01979]
- 122418717: small subunit ribosomal RNA [K01979]
- 122418718: small subunit ribosomal RNA [K01979]
- 122418719: small subunit ribosomal RNA [K01979]
- 122418720: small subunit ribosomal RNA [K01979]
- 122418721: small subunit ribosomal RNA [K01979]
- 122418722: small subunit ribosomal RNA [K01979]
- 122418731: small subunit ribosomal RNA [K01979]
- 122418736: small subunit ribosomal RNA [K01979]
- 122418737: small subunit ribosomal RNA [K01979]
- 122418740: small subunit ribosomal RNA [K01979]
- 122418743: small subunit ribosomal RNA [K01979]
- 122418746: small subunit ribosomal RNA [K01979]
- 122418749: small subunit ribosomal RNA [K01979]
- 122418752: small subunit ribosomal RNA [K01979]
- 122418756: small subunit ribosomal RNA [K01979]
- 122418757: small subunit ribosomal RNA [K01979]
- 122418759: small subunit ribosomal RNA [K01979]
- 122418763: small subunit ribosomal RNA [K01979]
- 122418764: small subunit ribosomal RNA [K01979]
- 122418765: small subunit ribosomal RNA [K01979]
- 122418766: small subunit ribosomal RNA [K01979]
- 122418777: small subunit ribosomal RNA [K01979]
- 122418783: small subunit ribosomal RNA [K01979]
- 122418784: small subunit ribosomal RNA [K01979]
- 122418788: small subunit ribosomal RNA [K01979]
- 122418789: small subunit ribosomal RNA [K01979]
- 122418793: small subunit ribosomal RNA [K01979]
- 122418798: small subunit ribosomal RNA [K01979]
- 122418799: small subunit ribosomal RNA [K01979]
- 122418805: small subunit ribosomal RNA [K01979]
- 122418806: small subunit ribosomal RNA [K01979]
- 122418809: small subunit ribosomal RNA [K01979]
- 122418813: small subunit ribosomal RNA [K01979]
- 122418814: small subunit ribosomal RNA [K01979]
- 122418817: small subunit ribosomal RNA [K01979]
- 122418822: small subunit ribosomal RNA [K01979]
- 122418823: small subunit ribosomal RNA [K01979]
- 122418827: small subunit ribosomal RNA [K01979]
- 122418828: small subunit ribosomal RNA [K01979]
- 122418830: small subunit ribosomal RNA [K01979]
- 122418833: small subunit ribosomal RNA [K01979]
- 122418835: small subunit ribosomal RNA [K01979]
- 122418838: small subunit ribosomal RNA [K01979]
- 122418839: small subunit ribosomal RNA [K01979]
- 122418841: small subunit ribosomal RNA [K01979]
- 122418844: small subunit ribosomal RNA [K01979]
- 122418847: small subunit ribosomal RNA [K01979]
- 122418851: small subunit ribosomal RNA [K01979]
- 122410314: 5.8S ribosomal RNA [K01986]
- 122410316: 5.8S ribosomal RNA [K01986]
- 122410322: 5.8S ribosomal RNA [K01986]
- 122410323: 5.8S ribosomal RNA [K01986]
- 122410324: 5.8S ribosomal RNA [K01986]
- 122410325: 5.8S ribosomal RNA [K01986]
- 122410326: 5.8S ribosomal RNA [K01986]
- 122410327: 5.8S ribosomal RNA [K01986]
- 122410328: 5.8S ribosomal RNA [K01986]
- 122410329: 5.8S ribosomal RNA [K01986]
- 122410330: 5.8S ribosomal RNA [K01986]
- 122410331: 5.8S ribosomal RNA [K01986]
- 122410332: 5.8S ribosomal RNA [K01986]
- 122410333: 5.8S ribosomal RNA [K01986]
- 122410334: 5.8S ribosomal RNA [K01986]
- 122410335: 5.8S ribosomal RNA [K01986]
- 122410336: 5.8S ribosomal RNA [K01986]
- 122410340: 5.8S ribosomal RNA [K01986]
- 122410352: 5.8S ribosomal RNA [K01986]
- 122410357: 5.8S ribosomal RNA [K01986]
- 122411750: 5.8S ribosomal RNA [K01986]
- 122411760: 5.8S ribosomal RNA [K01986]
- 122411761: 5.8S ribosomal RNA [K01986]
- 122418590: 5.8S ribosomal RNA [K01986]
- 122418593: 5.8S ribosomal RNA [K01986]
- 122418594: 5.8S ribosomal RNA [K01986]
- 122418625: 5.8S ribosomal RNA [K01986]
- 122418626: 5.8S ribosomal RNA [K01986]
- 122418636: 5.8S ribosomal RNA [K01986]
- 122418637: 5.8S ribosomal RNA [K01986]
- 122418638: 5.8S ribosomal RNA [K01986]
- 122418639: 5.8S ribosomal RNA [K01986]
- 122418644: 5.8S ribosomal RNA [K01986]
- 122418646: 5.8S ribosomal RNA [K01986]
- 122418654: 5.8S ribosomal RNA [K01986]
- 122418658: 5.8S ribosomal RNA [K01986]
- 122418659: 5.8S ribosomal RNA [K01986]
- 122418662: 5.8S ribosomal RNA [K01986]
- 122418664: 5.8S ribosomal RNA [K01986]
- 122418667: 5.8S ribosomal RNA [K01986]
- 122418668: 5.8S ribosomal RNA [K01986]
- 122418672: 5.8S ribosomal RNA [K01986]
- 122418673: 5.8S ribosomal RNA [K01986]
- 122418683: 5.8S ribosomal RNA [K01986]
- 122418685: 5.8S ribosomal RNA [K01986]
- 122418686: 5.8S ribosomal RNA [K01986]
- 122418687: 5.8S ribosomal RNA [K01986]
- 122418688: 5.8S ribosomal RNA [K01986]
- 122418690: 5.8S ribosomal RNA [K01986]
- 122418691: 5.8S ribosomal RNA [K01986]
- 122418692: 5.8S ribosomal RNA [K01986]
- 122418693: 5.8S ribosomal RNA [K01986]
- 122418701: 5.8S ribosomal RNA [K01986]
- 122418708: 5.8S ribosomal RNA [K01986]
- 122418709: 5.8S ribosomal RNA [K01986]
- 122418710: 5.8S ribosomal RNA [K01986]
- 122418712: 5.8S ribosomal RNA [K01986]
- 122418715: 5.8S ribosomal RNA [K01986]
- 122418716: 5.8S ribosomal RNA [K01986]
- 122418726: 5.8S ribosomal RNA [K01986]
- 122418727: 5.8S ribosomal RNA [K01986]
- 122418728: 5.8S ribosomal RNA [K01986]
- 122418729: 5.8S ribosomal RNA [K01986]
- 122418730: 5.8S ribosomal RNA [K01986]
- 122418733: 5.8S ribosomal RNA [K01986]
- 122418735: 5.8S ribosomal RNA [K01986]
- 122418739: 5.8S ribosomal RNA [K01986]
- 122418742: 5.8S ribosomal RNA [K01986]
- 122418745: 5.8S ribosomal RNA [K01986]
- 122418748: 5.8S ribosomal RNA [K01986]
- 122418751: 5.8S ribosomal RNA [K01986]
- 122418754: 5.8S ribosomal RNA [K01986]
- 122418755: 5.8S ribosomal RNA [K01986]
- 122418758: 5.8S ribosomal RNA [K01986]
- 122418761: 5.8S ribosomal RNA [K01986]
- 122418771: 5.8S ribosomal RNA [K01986]
- 122418772: 5.8S ribosomal RNA [K01986]
- 122418773: 5.8S ribosomal RNA [K01986]
- 122418774: 5.8S ribosomal RNA [K01986]
- 122418775: 5.8S ribosomal RNA [K01986]
- 122418781: 5.8S ribosomal RNA [K01986]
- 122418782: 5.8S ribosomal RNA [K01986]
- 122418785: 5.8S ribosomal RNA [K01986]
- 122418787: 5.8S ribosomal RNA [K01986]
- 122418791: 5.8S ribosomal RNA [K01986]
- 122418795: 5.8S ribosomal RNA [K01986]
- 122418797: 5.8S ribosomal RNA [K01986]
- 122418801: 5.8S ribosomal RNA [K01986]
- 122418804: 5.8S ribosomal RNA [K01986]
- 122418808: 5.8S ribosomal RNA [K01986]
- 122418810: 5.8S ribosomal RNA [K01986]
- 122418812: 5.8S ribosomal RNA [K01986]
- 122418816: 5.8S ribosomal RNA [K01986]
- 122418819: 5.8S ribosomal RNA [K01986]
- 122418821: 5.8S ribosomal RNA [K01986]
- 122418825: 5.8S ribosomal RNA [K01986]
- 122418826: 5.8S ribosomal RNA [K01986]
- 122418829: 5.8S ribosomal RNA [K01986]
- 122418832: 5.8S ribosomal RNA [K01986]
- 122418836: 5.8S ribosomal RNA [K01986]
- 122418837: 5.8S ribosomal RNA [K01986]
- 122418840: 5.8S ribosomal RNA [K01986]
- 122418843: 5.8S ribosomal RNA [K01986]
- 122418846: 5.8S ribosomal RNA [K01986]
- 122418849: 5.8S ribosomal RNA [K01986]
- 122411757: large subunit ribosomal RNA [K01982]
- 122411758: large subunit ribosomal RNA [K01982]
- 122411759: large subunit ribosomal RNA [K01982]
- 122418655: large subunit ribosomal RNA [K01982]
- 122418656: large subunit ribosomal RNA [K01982]
- 122418657: large subunit ribosomal RNA [K01982]
- 122418738: large subunit ribosomal RNA [K01982]
- 122418741: large subunit ribosomal RNA [K01982]
- 122418750: large subunit ribosomal RNA [K01982]
- 122418760: large subunit ribosomal RNA [K01982]
- 122418786: large subunit ribosomal RNA [K01982]
- 122418790: large subunit ribosomal RNA [K01982]
- 122418802: large subunit ribosomal RNA [K01982]
- 122418807: large subunit ribosomal RNA [K01982]
- 122418811: large subunit ribosomal RNA [K01982]
- 122418815: large subunit ribosomal RNA [K01982]
- 122418824: large subunit ribosomal RNA [K01982]
- 122418831: large subunit ribosomal RNA [K01982]
- 122418842: large subunit ribosomal RNA [K01982]
- 122418852: large subunit ribosomal RNA [K01982]
- 122407388: 5S ribosomal RNA [K01981]
- 122416648: 5S ribosomal RNA [K01981]
- 122416649: 5S ribosomal RNA [K01981]
- 122416650: 5S ribosomal RNA [K01981]
- 122416651: 5S ribosomal RNA [K01981]
- 122416652: 5S ribosomal RNA [K01981]
- 122416653: 5S ribosomal RNA [K01981]
- 122416654: 5S ribosomal RNA [K01981]
- 122416655: 5S ribosomal RNA [K01981]
- 122416656: 5S ribosomal RNA [K01981]
- 122416657: 5S ribosomal RNA [K01981]
- 122416658: 5S ribosomal RNA [K01981]
- 122416659: 5S ribosomal RNA [K01981]
- 122416660: 5S ribosomal RNA [K01981]
- 122416661: 5S ribosomal RNA [K01981]
- 122416662: 5S ribosomal RNA [K01981]
- 122416663: 5S ribosomal RNA [K01981]
- 122416664: 5S ribosomal RNA [K01981]
- 122416665: 5S ribosomal RNA [K01981]
- 122416666: 5S ribosomal RNA [K01981]
- 122416667: 5S ribosomal RNA [K01981]
- 122416668: 5S ribosomal RNA [K01981]
- 122416669: 5S ribosomal RNA [K01981]
- 122416670: 5S ribosomal RNA [K01981]
- 122416671: 5S ribosomal RNA [K01981]
- 122416672: 5S ribosomal RNA [K01981]
- 122416673: 5S ribosomal RNA [K01981]
- 122416674: 5S ribosomal RNA [K01981]
- 122416675: 5S ribosomal RNA [K01981]
- 122416676: 5S ribosomal RNA [K01981]
- 122416677: 5S ribosomal RNA [K01981]
- 122416678: 5S ribosomal RNA [K01981]
- 122416679: 5S ribosomal RNA [K01981]
- 122416680: 5S ribosomal RNA [K01981]
- 122416681: 5S ribosomal RNA [K01981]
- 122416682: 5S ribosomal RNA [K01981]
- 122416683: 5S ribosomal RNA [K01981]
- 122416684: 5S ribosomal RNA [K01981]
- 122416686: 5S ribosomal RNA [K01981]
- 122410337: small nucleolar RNA U3 [K14483]
- 122410338: small nucleolar RNA U3 [K14483]
